# 485960 targets (part 2 of 2)

Organism: Arabidopsis lyrata
Source: PlantRegMap
Method: promoter scan with the factor's binding motif, no further support

Genes with the motif in their promoter, continued:
493213 493218 493225 493242 493247 493251 493252 493278 493283 493293 493311 493322 493326 493327 493340 493357 493374 493377 493378 493397 493412 493415 493422 493425 493427
493429 493451 493454 493464 493466 493467 493471 493485 493487 493493 493503 493531 493544 493552 493566 493567 493575 493576 493579 493582 493585 493616 493620 493625 493629
493633 493640 493652 493655 493662 493672 493687 493697 493700 493718 493732 493738 493778 493792 493797 493812 493824 493831 493837 493844 493847 493850 493869 493870 493879
493880 493891 493905 493909 493918 493921 493925 493935 493939 493945 493948 493949 493964 493975 493978 493988 493991 493997 494007 494014 494030 494031 494036 494041 494049
494062 494088 494103 494105 494122 494127 494136 494137 494150 494151 494156 494159 494160 494174 494182 494187 494188 494201 494214 494216 494236 494244 494245 494249 494250
494258 494260 494275 494276 494280 494284 494291 494303 494309 494311 494313 494323 494335 494337 494350 494358 494374 494381 494387 494394 494397 494398 494401 494414 494422
494424 494427 494429 494434 494436 494438 494445 494453 494455 494461 494466 494488 494496 494501 494502 494532 494534 494541 494545 494546 494555 494588 494590 494592 494611
494615 494619 494645 494654 494670 494722 494732 494761 494762 494773 494774 494777 494779 494786 494796 494798 494802 494807 494809 494813 494819 494824 494841 494853 494860
494881 494891 494910 494911 494914 494931 494941 494959 494964 494970 494976 494984 494985 494997 495004 495010 495022 495025 495031 495040 495045 495050 495054 495057 495060
495066 495072 495073 495075 495086 495090 495095 495112 495114 495133 495150 495151 495163 495173 495181 495196 495204 495205 495218 495229 495241 495246 495247 495266 495287
495293 495305 495312 495315 495317 495320 495344 495347 495353 495358 495371 495378 495379 495395 495401 495414 495421 495433 495453 495454 495469 495472 495477 495494 495495
495496 495514 495518 495519 495531 495536 495538 495540 495546 495549 495551 495559 495564 495568 495585 495586 495608 495617 495632 495644 495645 495646 495650 495653 495656
495666 495673 495677 495688 495689 495700 495704 495706 495716 495725 495732 495747 495754 495755 495766 495771 495778 495779 495787 495790 495793 495796 495797 495799 495816
495825 495827 495838 495855 495876 495882 495902 495908 495939 495944 495954 495955 495963 495973 495977 495985 495986 495989 495994 496001 496002 496018 496029 496048 496063
496088 496089 496094 496103 496108 496124 496140 496144 496151 496184 496195 496196 496203 496205 496218 496249 496255 496263 496271 496275 496286 496290 496304 496306 496318
496320 496327 496336 496338 496355 496358 496370 496381 496383 496396 496397 496401 496428 496440 496442 496448 496456 496464 496468 496470 496474 496476 496478 496480 496497
496502 496509 496515 496519 496525 496536 496545 496554 496559 496560 496561 496562 496566 496574 496596 496597 496601 496603 496623 496629 496633 496639 496643 496665 496680
496690 496697 496698 496707 496711 496712 496727 496732 496739 496745 496759 496763 496768 496771 496786 496787 496810 496813 496828 496832 496835 496843 496844 496850 496884
496889 496892 496913 496915 496925 496927 496942 496943 496949 496962 496970 496973 496989 497000 497001 497005 497006 497008 497021 497027 497036 497045 497050 497051 497061
497076 497127 497154 497161 497163 497165 497185 497196 497203 497208 497212 497225 497236 497238 497243 497255 497263 497269 497270 497279 497282 497296 497300 497304 497309
497314 497318 497319 497321 497332 497339 497377 497387 497403 497405 497408 497409 497410 497422 497437 497439 497456 497468 497493 497526 497547 887298 887299 887320 887336
887441 887452 887495 887505 887507 887541 887549 887559 887568 887593 887640 887643 887645 887655 887665 887669 887679 887737 887755 887761 887772 887777 887794 887811 887823
887830 887835 887836 887883 887884 887889 887970 887975 887977 888008 888054 888092 888153 888179 888185 888198 888283 888284 888307 888382 888409 888414 888480 888526 888546
888666 888668 888769 888778 888801 888832 888853 888858 888917 888940 888976 889070 889111 889117 889135 889167 889207 889219 889231 889261 889354 889430 889546 889574 889613
889700 889830 889839 889842 889850 889875 889986 890014 890053 890072 890115 890225 890235 890243 890245 890247 890263 890292 890302 890303 890379 890395 890447 890488 890515
890521 890570 890575 890597 890612 890633 890636 890648 890655 890708 890798 890803 890843 890856 890911 890936 890951 891002 891038 891050 891056 891066 891067 891086 891114
891121 891137 891206 891216 891219 891234 891239 891256 891260 891284 891285 891298 891313 891327 891335 891374 891408 891424 891476 891488 891547 891555 891581 891656 891680
891726 891733 891744 891755 891767 891774 891791 891804 891805 891934 891948 891952 891996 892011 892017 892021 892092 892095 892135 892214 892225 892227 892230 892266 892294
892406 892416 892424 892430 892457 892601 892702 892728 892739 892891 892908 892980 892981 893008 893082 893093 893151 893175 893193 893297 893345 893387 893389 893401 893505
893541 893569 893579 893619 893698 893702 893726 893755 893757 893776 893806 893810 893817 893867 893903 893964 893977 893981 893998 894017 894080 894082 894085 894148 894157
894175 894204 894246 894259 894322 894395 894396 894413 894414 894438 894461 894468 894498 894518 894519 894564 894620 894642 894669 894721 894728 894757 894849 894922 894926
894950 894951 894982 894992 895001 895008 895014 895038 895098 895113 895134 895135 895136 895207 895208 895249 895267 895283 895318 895347 895358 895373 895377 895389 895410
895427 895453 895488 895523 895524 895540 895543 895579 895617 895676 895679 895751 895784 895813 895846 895867 895875 895882 895890 895898 895903 895963 895964 895972 895989
896073 896150 896156 896230 896262 896317 896332 896412 896580 896603 896608 896629 896655 896698 896718 896745 896759 896764 896815 896836 896853 896890 896904 896908 896915
896917 896918 896935 896948 896965 896989 897001 897003 897004 897094 897115 897146 897155 897156 897167 897197 897220 897276 897300 897355 897358 897382 897391 897446 897457
897462 897477 897494 897504 897508 897523 897524 897584 897601 897634 897639 897660 897667 897670 897712 897766 897825 897839 897840 897842 897920 897957 898000 898002 898078
898142 898156 898172 898182 898237 898260 898261 898300 898320 898329 898366 898458 898513 898522 898573 898595 898607 898662 898671 898756 898781 898832 898848 898931 898932
898988 899051 899069 899080 899116 899140 899203 899270 899272 899415 899419 899434 899513 899542 899564 899566 899647 899656 899665 899675 899688 899717 899732 899734 899802
899811 899837 899850 899875 899891 899919 899936 899968 899970 900002 900011 900065 900071 900081 900106 900118 900119 900120 900177 900187 900228 900246 900248 900288 900301
900317 900325 900335 900358 900381 900404 900434 900450 900464 900496 900505 900521 900563 900573 900581 900634 900665 900732 900756 900858 900866 900876 900885 900887 900923
900997 901082 901221 901241 901298 901492 901565 901566 901608 901619 901651 901715 901734 901750 901754 901769 901794 901845 901854 901868 901888 901939 901971 901997 902115
902116 902139 902156 902231 902237 902239 902293 902358 902389 902462 902501 902514 902555 902586 902762 902778 902806 902931 902937 902963 903004 903064 903069 903098 903118
903120 903132 903247 903298 903398 903443 903463 903543 903672 903697 903917 903923 903974 903991 903999 904014 904095 904097 904129 904201 904239 904270 904278 904293 904298
904336 904398 904413 904420 904498 904517 904555 904581 904675 904725 904852 904884 904936 904991 905006 905007 905044 905059 905062 905065 905110 905141 905160 905161 905237
905294 905323 905423 905424 905453 905455 905489 905498 905623 905660 905681 905694 905716 905735 905755 905790 905795 905846 905917 905934 906028 906029 906046 906074 906076
906110 906161 906168 906179 906204 906220 906231 906244 906260 906268 906345 906398 906399 906419 906425 906449 906507 906520 906541 906575 906603 906696 906698 906699 906729
906753 906756 906767 906772 906782 906811 906820 906822 906841 906844 906857 906859 906860 906871 906915 907025 907030 907103 907106 907117 907121 907175 907234 907253 907266
907276 907286 907291 907312 907336 907470 907481 907486 907515 907518 907546 907559 907577 907635 907702 907706 907745 907761 907778 907815 907820 907857 907865 907872 907920
907926 907927 907931 907990 908020 908040 908056 908066 908078 908083 908089 908122 908123 908134 908145 908158 908190 908191 908192 908208 908287 908302 908303 908315 908362
908380 908402 908458 908477 908513 908534 908566 908608 908619 908620 908702 908764 908776 908838 908840 908871 908890 908901 908905 908987 909004 909029 909050 909160 909198
909243 909252 909302 909403 909412 909524 909561 909596 909597 909665 909680 909816 909820 909859 910040 910061 910067 910096 910116 910140 910175 910212 910280 910368 910369
910393 910406 910443 910452 910480 910535 910662 910664 910676 910808 910821 910830 910861 910864 910871 910926 910935 910979 911060 911072 911073 911119 911166 911175 911297
911368 911380 911457 911478 911573 911578 911632 911648 911666 911676 911737 911831 911862 911863 911886 911906 911913 911938 912037 912046 912049 912055 912067 912129 912146
912174 912175 912222 912232 912286 912289 912295 912299 912308 912350 912352 912356 912378 912406 912452 912571 912587 912645 912687 912693 912705 912742 912760 912815 912827
912904 912924 912947 913030 913041 913088 913116 913174 913198 913208 913214 913215 913292 913301 913375 913382 913383 913393 913410 913416 913430 913433 913460 913522 913525
913528 913533 913534 913585 913593 913598 913663 913687 913701 913761 913770 913771 913773 913798 913921 913929 913983 914000 914004 914011 914012 914026 914030 914035 914052
914114 914130 914132 914157 914199 914227 914258 914276 914277 914387 914444 914489 914550 914558 914606 914618 914626 914717 914725 914792 914801 914803 914824 914834 914843
914860 914871 914873 914882 914883 914899 914932 914949 915006 915018 915023 915034 915037 915041 915059 915064 915077 915085 915119 915136 915144 915164 915254 915302 915313
915342 915355 915376 915379 915414 915416 915425 915446 915456 915521 915561 915583 915586 915592 915598 915600 915611 915612 915616 915647 915661 915708 915714 915718 915722
915730 915732 915734 915787 915788 915796 915863 915915 915922 915935 915959 916055 916065 916095 916102 916105 916117 916127 916129 916172 916174 916220 916244 916249 916259
916345 916353 916364 916400 916538 916552 916557 916571 916592 916639 916667 916778 916789 916807 916823 916825 916828 916891 916898 916924 916940 916961 916997 917019 917033
917039 917064 917070 917090 917142 917192 917299 917356 917381 917426 917433 917464 917622 917658 917694 917701 917744 917759 917793 917849 917886 917939 917950 917976 918002
918030 918053 918079 918217 918289 918304 918322 918357 918550 918583 918593 918615 918650 918657 918666 918670 918673 918702 918705 918707 918722 918729 918735 918777 918780
918785 918805 918814 918833 918835 918854 918855 918858 918881 918912 918913 918918 918920 918929 918933 918938 918952 918958 918976 918982 919013 919017 919020 919034 919070
919087 919092 919093 919105 919108 919109 919122 919131 919137 919143 919144 919150 919156 919162 919181 919192 919202 919203 919222 919230 919234 919257 919269 919270 919287
919288 919306 919325 919349 919353 919356 919385 919392 919411 919419 919422 919431 919446 919449 919466 919473 919501 919507 919539 919563 919585 919586 919589 919623 919640
919647 919661 919695 919720 919768 919778 919779 919805 919813 919829 919830 919851 919852 919860 919880 919903 919923 919936 920022 920029 920058 920096 920108 920110 920124
920128 920182 920198 920210 920215 920228 920239 920240 920276 920295 920303 920308 920334 920338 920353 920374 920383 920442 920466 920476 920490 920492 920497 920502 920544
920557 920561 920595 920601 920616 920634 920636 920637 920640 920646 920650 920672 920678 920718 920720 920735 920736 920739 920743 920818 920819 920825 920831 920847 920848
920858 920884 920887 920896 920897 920924 920933 920938 921000 921008 921027 921044 921069 921070 921083 921086 921093 921094 921142 921145 921171 921182 921185 921199 921217
921221 921258 921262 921263 921266 921289 921296 921304 921327 921331 921335 921344 921353 921354 921402 921438 921443 921494 921495 921505 921527 921530 921577 921583 921598
921620 921649 921650 921658 921660 921678 921735 921743 921754 921758 921807 921808 921816 921873 921902 921939 921948 921956 921990 921997 922030 922041 922044 922061 922068
922081 922127 922138 922142 922161 922190 922209 922219 922224 922232 922251 922252 922269 922276 922286 922302 922337 922338 922360 922385 922420 922431 922446 922448 922471
922485 922501 922509 922520 922543 922544 922550 922578 922594 922626 922661 922689 922711 922713 922723 922759 922778 922806 922825 922848 922851 922857 922861 922881 922904
922911 922918 922921 922926 922928 922952 922955 922961 922968 922973 922976 922983 922984 922988 922994 923008 923035 923038 923039 923074 923084 923104 923108 923125 923183
923187 923194 923283 923290 923354 923376 923392 923394 923418 923419 923422 923423 923467 923472 923494 923557 923563 923569 923582 923615 923625 923649 923668 923678 923683
923695 923701 923702 923713 923717 923719 923721 923736 923746 923767 923779 923790 923796 923797 923800 923812 923825 923832 923838 923839 923842 923873 923879 923888 923889
923952 923954 923994 924010 924017 924024 924027 924054 924075 924084 924105 924121 924124 924126 924157 924173 924185 924191 924197 924200 924226 924257 924263 924268 924296
924324 924359 924361 924374 924375 924376 924390 924403 924411 924422 924440 924446 924476 924484 924500 924524 924579 924595 924606 924607 924612 924628 924633 924653 924661
924669 924673 924676 924694 924708 924719 924746 924757 924762 924765 924799 924802 924803 924806 924833 924835 924847 924889 924896 924910 924918 924929 924936 924940 924947
924948 924982 924996 925035 925040 925042 925053 925067 925091 925144 925154 925155 925161 925171 925188 925189 925192 925196 925197 925208 925211 925216 925246 925254 925257
925264 925267 925268 925286 925309 925322 925324 925328 925372 925403 925461 925471 925475 925483 925508 925510 925515 925537 925558 925581 925603 925610 925616 925630 925635
925636 925655 925664 925674 925684 925685 925718 925725 925746 925747 925757 925759 925766 925777 925780 925796 925826 925832 925850 925862 925867 925884 925890 925891 925901
925906 925911 925912 925925 925926 925935 925952 925968 925982 926002 926027 926029 926044 926076 926121 926144 926181 926205 926218 926223 926258 926261 926294 926296 926310
926321 926322 926334 926342 926343 926346 926362 926363 926380 926389 926404 926427 926428 926440 926461 926466 926491 926492 926538 926547 926576 926590 926593 926612 926613
926637 926642 926689 926692 926698 926706 926719 926721 926722 926733 926734 926748 926757 926759 926787 926796 926817 926838 926848 926871 926875 926902 926906 926922 926973
927006 927009 927017 927036 927060 927077 927078 927083 927093 927111 927139 927161 927169 927187 927204 927225 927234 927253 927256 927295 927326 927338 927340 927355 927379
927384 927394 927413 927433 927452 927453 927456 927464 927489 927499 927503 927508 927512 927559 927561 927562 927566 927581 927592 927617 927656 927673 927684 927703 927706
927710 927712 927762 927779 927786 927788 927808 927816 927817 927887 927901 927902 927917 927919 927934 927954 927967 927973 927990 927992 928023 928025 928039 928085 928097
928101 928106 928115 928161 928206 928230 928256 928265 928294 928299 928304 928320 928343 928378 928382 928422 928423 928450 928456 928460 928472 928473 928483 928493 928521
928539 928595 928614 928617 928630 928632 928652 928658 928670 928678 928702 928707 928710 928711 928723 928725 928727 928734 928740 928883 928901 928921 928923 928954 928959
928962 928978 928996 929021 929022 929024 929041 929066 929070 929072 929096 929107 929122 929130 929135 929143 929144 929163 929164 929176 929199 929201 929217 929220 929222
929227 929280 929286 929309 929316 929318 929321 929335 929336 929351 929378 929393 929394 929420 929425 929437 929441 929442 929443 929444 929448 929451 929465 929476 929484
929492 929511 929516 929544 929584 929585 929654 929696 929709 929731 929736 929738 929751 929757 929797 929800 929810 929832 929853 929873 929890 929907 929911 929912 929937
929960 930001 930003 930021 930033 930074 930082 930112 930116 930118 930123 930127 930138 930141 930165 930166 930194 930199 930201 930202 930204 930217 930229 930239 930243
930261 930270 930271 930281 930294 930310 930314 930327 930344 930354 930355 930366 930378 930379 930397 930400 930435 930448 930451 930453 930455 930465 930474 930475 930502
930506 930507 930511 930512 930529 930559 930617 930627 930632 930633 930639 930651 930658 930661 930681 930698 930704 930774 930784 930814 930828 930837 930898 930902 930907
930924 930926 930940 930978 931035 931053 931060 931061 931079 931100 931112 931113 931117 931135 931164 931187 931204 931216 931224 931232 931233 931241 931244 931249 931271
931273 931277 931278 931279 931280 931283 931292 931295 931320 931321 931326 931339 931346 931351 931371 931385 931392 931421 931443 931448 931452 931476 931480 931499 931500
931517 931532 931537 931560 931620 931631 931676 931687 931690 931702 931728 931733 931747 931750 931758 931769 931778 931790 931796 931814 931869 931870 931896 931905 931931
931939 931954 931979 931980 931984 932042 932067 932069 932081 932115 932118 932132 932166 932171 932232 932265 932290 932302 932329 932351 932374 932393 932414 932420 932434
932440 932444 932445 932450 932460 932472 932479 932484 932494 932496 932497 932498 932509 932516 932538 932557 932559 932561 932576 932577 932578 932584 932616 932628 932655
932701 932721 932730 932737 932741 932743 932747 932750 932757 932778 932794 932797 932803 932839 932842 932846 932849 932851 932865 932872 932878 932895 932941 932956 932958
932963 932970 932982 933001 933009 933010 933013 933030 933032 933067 933088 933211 933215 933254 933278 933284 933291 933308 933315 933334 933335 933337 933351 933399 933400
933420 933459 933474 933488 933494 933511 933561 933569 933590 933591 933646 933662 933676 933688 933699 933702 933719 933726 933732 933734 933745 933769 933776 933782 933783
933813 933823 933852 933856 933857 933858 933859 933860 933866 933868 933869 933887 933896 933900 933903 933906 933938 933950 933952 933963 933989 934005 934010 934014 934018
934047 934049 934061 934072 934076 934133 934149 934150 934151 934167 934180 934192 934194 934209 934220 934258 934259 934282 934302 934307 934322 934323 934331 934344 934346
934396 934403 934416 934421 934425 934426 934434 934439 934453 934455 934467 934496 934537 934600 934611 934616 934637 934646 934672 934677 934692 934693 934714 934736 934741
934744 934788 934793 934795 934807 934820 934847 934853 934868 934878 934889 934902 934930 934965 934977 934984 934985 935030 935051 935058 935075 935081 935089 935100 935101
935111 935114 935132 935133 935146 935155 935175 935178 935179 935189 935200 935201 935227 935240 935251 935257 935287 935301 935303 935335 935339 935358 935381 935393 935405
935420 935468 935477 935494 935500 935524 935536 935542 935559 935605 935611 935612 935615 935637 935641 935645 935651 935653 935657 935681 935685 935693 935696 935697 935699
935712 935722 935735 935736 935743 935749 935752 935773 935775 935776 935788 935789 935801 935811 935879 935881 935883 935904 935938 935944 935945 935970 935973 935974 935980
935988 936032 936036 936051 936061 936067 936076 936103 936128 936137 936152 936169 936189 936194 936207 936247 936257 936263 936279 936288 936290 936295 936303 936340 936378
936430 936433 936442 936463 936483 936487 936516 936599 936601 936602 936611 936652 936680 936692 936699 936713 936729 936741 936758 936785 936795 936799 936802 936810 936820
936841 936858 936863 936873 936874 936878 936881 936902 936960 936961 936968 936973 936976 936984 936986 937003 937006 937007 937014 937016 937029 937041 937058 937066 937109
937111 937123 937125 937127 937163 937166 937179 937199 937203 937218 937220 937228 937251 937256 937263 937268 937275 937284 937285 937295 937299 937312 937331 937350 937358
937371 937387 937390 937398 937412 937413 937417 937424 937426 937452 937453 937466 937473 937476 937499 937500 937512 937524 937551 937559 937563 937567 937600 937611 937625
937630 937642 937643 937663 937678 937683 937685 937695 937708 937718 937729 937743 937770 937789 937812 937829 937842 937932 937942 937945 937947 937948 937966 937974 937994
937995 938032 938044 938052 938054 938060 938068 938078 938082 938088 938101 938102 938107 938125 938126 938130 938134 938140 938151 938156 938158 938167 938169 938189 938193
938200 938202 938210 938213 938238 938262 938264 938281 938326 938346 938385 938411 938420 938428 938438 938469 938486 938512 938528 938542 938543 938546 938584 938598 938640
938648 938658 938662 938671 938682 938705 938748 938754 938756 938787 938818 938826 938852 938886 938905 938922 938951 938963 938992 939000 939018 939019 939035 939036 939042
939058 939059 939070 939093 939100 939108 939113 939125 939178 939179 939182 939192 939208 939225 939260 939262 939265 939269 939270 939283 939299 939320 939324 939331 939342
939348 939349 939381 939388 939389 939408 939416 939422 939468 939469 939472 939482 939527 939548 939568 939595 939599 939617 939618 939629 939631 939679 939686 939687 939701
939709 939714 939738 939759 939797 939798 939799 939822 939850 939853 939856 939857 939865 939868 939877 939890 939924 939927 939938 939949 939970 939991 939998 940012 940076
940081 940094 940109 940126 940144 940175 940211 940214 940266 940287 940326 940341 940355 940370 940372 940407 940424 940425 940460 940470 940490 940493 940499 940513 940520
940537 940540 940554 940565 940575 940588 940653 940686 940704 940712 940713 940724 940749 940751 940755 940780 940784 940804 940809 940821 940824 940838 940846 940858 940863
940877 940884 940923 940963 940980 940982 940996 941002 941046 941048 941059 941071 941107 941117 941131 941150 941156 941170 941198 941200 941250 941254 941256 941266 941267
941274 941284 941307 941333 941337 941349 941391 941394 941402 941427 941455 941471 941512 941550 941568 941590 941601 941623 941626 941635 941655 941682 941688 941690 941712
941719 941761 941803 941831 941835 941861 941862 941866 941868 941884 941887 941893 941902 941909 941935 941940 941943 941961 941983 941987 942013 942023 942025 942073 942089
942110 942150 942164 942202 942204 942209 942216 942227 942261 942291 942300 942310 942354 942355 942362 942367 942373 942381 942397 942413 942419 942420 942428 942445 942497
942510 942511 942533 942561 942573 942579 942580 942638 942641 942669 942680 942696 942702 942704 942719 942744 942771 942775 942781 942788 942835 942850 942853 942856 942877
942891 942892 942959 942968 942982 942990 942994 942996 943004 943016 943018 943026 943031 943042 943069 943128 943146 943168 943180 943181 943196 943210 943229 943245 943255
943267 943269 943270 943282 943294 943295 943302 943314 943323 943337 943348 943368 943403 943408 943413 943417 943442 943447 943458 943461 943509 943533 943539 943541 943542
943568 943572 943592 943595 943596 943604 943620 943624 943625 943629 943663 943671 943674 943707 943721 943733 943752 943753 943758 943766 943767 943829 943869 943871 943887
943888 943901 943962 943986 943991 944000 944002 944022 944028 944040 944044 944059 944064 944068 944073 944074 944084 944104 944105 944109 944125 944135 944141 944149 944166
944170 944179 944190 944199 944201 944205 944223 944232 944247 944298 944303 944316 944318 944335 944367 944375 944383 944393 944399 944405 944416 944419 944434 944450 944463
944465 944477 944483 944497 944498 944499 944501 944508 944520 944602 944613 944622 944626 944630 944631 944635 944637 944661 944728 944742 944743 944766 944778 944781 944795
944813 944820 944834 944878 944893 944895 944900 944901 944937 944949 944951 944958 944974 944978 944981 944993 944994 945030 945046 945048 945049 945051 945073 945081 945101
945110 945111 945132 945144 945147 945175 945186 945197 945240 945244 945271 945273 945279 945284 945321 945347 945352 945353 945357 945375 945390 945397 945405 945445 945448
945449 945458 945478 945486 945488 945550 945551 945553 945589 945592 945598 945600 945606 945608 945637 945660 945666 945737 945747 945757 945791 945803 945809 945815 945818
945828 945829 945842 945849 945884 945914 945936 945942 945943 945948 946000 946021 946030 946047 946052 946127 946135 946143 946237 946241 946267 946268 946273 946278 946318
946319 946320 946328 946342 946346 946358 946362 946366 946393 946395 946428 946435 946473 946475 946477 946484 946493 946520 946606 946639 946654 946685 946687 946694 946695
946697 946699 946720 946734 946735 946759 946772 946822 946829 946844 946855 946882 946896 946920 946921 946922 946933 946936 946938 946970 946984 946985 947004 947011 947026
947066 947098 947103 947112 947127 947128 947153 947208 947222 947225 947287 947295 947297 947302 947305 947327 947329 947346 947402 947423 947437 947438 947443 947471 947472
947473 947478 947485 947532 947562 947601 947625 947634 947636 947638 947657 947662 947665 947666 947691 947705 947721 947726 947760 947767 947781 947796 947798 947808 947825
947831 947841 947845 947850 947859 947866 947867 947882 947885 947912 947941 947962 948067 948071 948088 948090 948105 948107 948180 948204 948206 948213 948218 948241 948263
948265 948291 948309 948327 948334 948358 948369 948371 948429 948431 948468 948472 948510 948513 948530 948552 948554 948568 948620 948632 948643 948675 948706 948716 948744
948747 948772 948802 948807 948810 948811 948851 948854 948871 948891 948899 948901 948905 948914 948919 948923 948999 949029 949039 949040 949041 949048 949071 949072 949079
949088 949097 949105 949110 949127 949142 949184 949194 949209 949233 949261 949283 949285 949324 949330 949355 949358 949359 949360 949367 949384 949389 949390 949400 949406
949410 949425 949426 949430 949435 949447 949448 949481 949484 949490 949514 949525 949546 949571 949597 949600 949608 949615 949628 949644 949684 949703 949734 949750 949753
949787 949804 949805 949816 949817 949826 949834 949849 949856 949862 949869 949870 949896 949899 949919 949931 949962 949970 949979 949992 949999 950009 950010 950014 950025
950033 950048 950049 950055 950061 950101 950114 950116 950130 950165 950175 950218 950221 950264 950267 950270 950278 950279 950331 950372 950373 950392 950397 950418 950453
950455 950456 950476 950480 950486 950491 950601 950610 950619 950628 950645 950660 950668 950725 950730 950749 950803 950810 950815 950835 950836 950838 950843 950851 950858
950866 950876 950891 950909 950930 950934 950941 950951 950962 950963 950977 950989 950998 951007 951020 951055 951066 951069 951091 951098 951108 951115 951127 951139 951153
951157 951174 951175 951176 951209 951224 951248 951254 951271 951277 951288 951304 951352 951383 951385 951411 951486 951497 951498 951503 951508 951510 951518 951519 951543
951549 951551 951572 951586 951631 951673 951689 951744 951747 951752 951756 951758 951775 951779 951789 951812 951818 951834 951839 951840 951842 951876 951890 951891 951892
951905 951923 951940 951975 951976 951982 951993 951997 952001 952009 952029 952031 952044 952048 952049 952051 952060 952067 952068 952086 952131 952137 952138 952145 952161
952179 952197 952212 952224 952238 952245 952247 952269 952293 952294 952298 952299 952332 952354 952367 952368 952388 952398 952419 952422 952424 952436 952437 952447 952468
952484 952497 952511 952512 952521 952533 952534 952551 952555 952573 952594 952609 952614 952617 952623 952629 952630 952640 952678
